MapMan bin: Lipid metabolism > lipid trafficking > endoplasmic reticulum-plasma membrane lipid transfer > endoplasmic reticulum-plasma membrane tethering protein (SYTa/b/c)
Species: Physcomitrium patens
Database: MapMan bin assignment (PLAZA 5.0)
Identifier: 5.8.1.2
Parent bin: Lipid metabolism > lipid trafficking > endoplasmic reticulum-plasma membrane lipid transfer

Genes assigned to this bin (4):
LOC112273516, NTMC2Type1.1, Pp3c23_14990, LOC112276687
